A KEGG organism pathway
Organism: Pseudonocardia broussonetiae (Prokaryotes > Bacteria > Actinomycetota > Pseudonocardia)
The steps and any description are KEGG's general ones. This genome's genes are matched to them by orthology.

## Reaction sequence 1
1. L-Aspartate => Iminoaspartate. L-Aspartate + Oxygen <=> Iminoaspartate + Hydrogen peroxide (R00481, EC 1.4.3.16). Catalysed by L-aspartate oxidase: HOP40_30180.
2. Iminoaspartate => Quinolinate. Quinolinate + 2 H2O + Orthophosphate <=> Iminoaspartate + Glycerone phosphate (R04292, EC 2.5.1.72). Catalysed by quinolinate synthase: nadA (HOP40_30185).
3. Quinolinate => Nicotinate D-ribonucleotide. Nicotinate D-ribonucleotide + Diphosphate + CO2 <=> Quinolinate + 5-Phospho-alpha-D-ribose 1-diphosphate (R03348, EC 2.4.2.19). Catalysed by nicotinate-nucleotide pyrophosphorylase (carboxylating): HOP40_30175.
4. Nicotinate D-ribonucleotide <=> Deamino-NAD+. ATP + Nicotinate D-ribonucleotide <=> Diphosphate + Deamino-NAD+ (R03005, EC 2.7.7.18). Catalysed by nicotinate-nucleotide adenylyltransferase: HOP40_16400.
5. Deamino-NAD+ => NAD+. ATP + Deamino-NAD+ + L-Glutamine + H2O <=> AMP + Diphosphate + NAD+ + L-Glutamate (R00257, EC 6.3.5.1). Catalysed by NAD+ synthase (glutamine-hydrolysing): HOP40_10365.

## Reaction sequence 2 (genes listed for only part of it)
1. Nicotinate => 6-Hydroxynicotinate. Reaction R09473. No gene is listed for this step.
2. 6-Hydroxynicotinate => 2,5-Dihydroxypyridine. Reaction R08764. No gene is listed for this step.
3. 2,5-Dihydroxypyridine => N-Formylmaleamic acid. 2,5-Dihydroxypyridine + Oxygen <=> N-Formylmaleamic acid (R09125, EC 1.13.11.9). Catalysed by 2,5-dihydroxypyridine 5,6-dioxygenase: HOP40_05480.
4. N-Formylmaleamic acid => Maleamate. N-Formylmaleamic acid + H2O <=> Maleamate + Formate (R09126, EC 3.5.1.106). Catalysed by N-formylmaleamate deformylase: HOP40_05470.
5. Maleamate => Maleic acid. Maleic acid + Ammonia <=> Maleamate + H2O (R03540, EC 3.5.1.107). Catalysed by maleamate amidohydrolase: HOP40_05465, HOP40_34535.
6. Maleic acid <=> Fumarate (R01087, EC 5.2.1.1). Catalysed by maleate isomerase: HOP40_00510, HOP40_05475, HOP40_28170, HOP40_29230.

## Further reactions
Succinate semialdehyde => Succinate. Succinate semialdehyde + NAD+ + H2O <=> Succinate + NADH + H+ (R00713, EC 1.2.1.16). Catalysed by succinate-semialdehyde dehydrogenase / glutarate-semialdehyde dehydrogenase: HOP40_24680, HOP40_26540.
Succinate semialdehyde => Succinate. Succinate semialdehyde + NADP+ + H2O <=> Succinate + NADPH + H+ (R00714, EC 1.2.1.16, 1.2.1.79). Catalysed by succinate-semialdehyde dehydrogenase / glutarate-semialdehyde dehydrogenase: HOP40_24680, HOP40_26540.
(2R,3S)-2,3-Dimethylmalate <=> Propanoate + Pyruvate (R01355, EC 4.1.3.32). Catalysed by 2,3-dimethylmalate lyase: HOP40_34515.
Nicotinate D-ribonucleotide <=> Nicotinate. Nicotinate D-ribonucleotide + Diphosphate + ADP + Orthophosphate <=> Nicotinate + 5-Phospho-alpha-D-ribose 1-diphosphate + ATP + H2O + H+ (R01724, EC 6.3.4.21). Catalysed by nicotinate phosphoribosyltransferase: HOP40_01820.
Nicotinate D-ribonucleotide => Nicotinate D-ribonucleoside. Nicotinate D-ribonucleotide + H2O <=> Nicotinate D-ribonucleoside + Orthophosphate (R03346, EC 3.1.3.5). Catalysed by 5'-nucleotidase: HOP40_19195; 5'/3'-nucleotidase: HOP40_08225, HOP40_26190.
Nicotinate D-ribonucleoside <=> Nicotinate. Nicotinate D-ribonucleoside + Orthophosphate <=> Nicotinate + alpha-D-Ribose 1-phosphate + H+ (R02295, EC 2.4.2.1). Catalysed by purine-nucleoside phosphorylase: HOP40_12905.
Deamino-NAD+ => Nicotinate D-ribonucleotide. Deamino-NAD+ + H2O <=> AMP + Nicotinate D-ribonucleotide (R03004, EC 3.6.1.22). Catalysed by NAD+ diphosphatase: nudC (HOP40_02660).
Nicotinamide => Nicotinate. Nicotinamide + H2O <=> Nicotinate + Ammonia (R01268, EC 3.5.1.19). Catalysed by nicotinamidase/pyrazinamidase: HOP40_01825.
NAD+ => Nicotinamide D-ribonucleotide. NAD+ + H2O <=> AMP + Nicotinamide D-ribonucleotide (R00103, EC 3.6.1.22). Catalysed by NAD+ diphosphatase: nudC.
Nicotinamide D-ribonucleotide <=> NAD+. ATP + Nicotinamide D-ribonucleotide <=> Diphosphate + NAD+ (R00137, EC 2.7.7.18). Catalysed by nicotinate-nucleotide adenylyltransferase: HOP40_16400.
NAD+ => NADP+. ATP + NAD+ <=> ADP + NADP+ (R00104, EC 2.7.1.23). Catalysed by NAD+ kinase: HOP40_27640.
NAD+ <=> NADP+. NADPH + NAD+ <=> NADP+ + NADH (R00112, EC 1.6.1.1). Catalysed by NAD(P) transhydrogenase: sthA (HOP40_31695).
NAD+ <=> NADP+. NADPH + NAD+ + H+ <=> NADP+ + NADH + H+ (R13176, EC 7.1.1.1). Catalysed by proton-translocating NAD(P)+ transhydrogenase subunit alpha: HOP40_12260, HOP40_12265; proton-translocating NAD(P)+ transhydrogenase subunit beta: HOP40_12270.
Nicotinamide D-ribonucleotide <=> Nicotinamide. Nicotinamide D-ribonucleotide + Diphosphate <=> Nicotinamide + 5-Phospho-alpha-D-ribose 1-diphosphate (R01271, EC 2.4.2.12). Catalysed by nicotinamide phosphoribosyltransferase: HOP40_27480.
Nicotinamide D-ribonucleotide => Nicotinate D-ribonucleotide. Nicotinamide D-ribonucleotide + H2O <=> Nicotinate D-ribonucleotide + Ammonia (R02322, EC 3.5.1.42). Catalysed by nicotinamide-nucleotide amidase: HOP40_26180.
Nicotinamide D-ribonucleotide => Nicotinamide-beta-riboside. Nicotinamide D-ribonucleotide + H2O <=> Nicotinamide-beta-riboside + Orthophosphate (R02323, EC 3.1.3.5). Catalysed by 5'-nucleotidase: HOP40_19195; 5'/3'-nucleotidase: HOP40_08225, HOP40_26190.
Nicotinamide-beta-riboside <=> Nicotinamide. Nicotinamide-beta-riboside + Orthophosphate <=> Nicotinamide + alpha-D-Ribose 1-phosphate (R02294, EC 2.4.2.1). Catalysed by purine-nucleoside phosphorylase: HOP40_12905.

This pathway is Nicotinate and nicotinamide metabolism - Pseudonocardia broussonetiae.
KEGG pathway pbro00760
Class: Metabolism > Metabolism of cofactors and vitamins

## Modules complete in this genome
NAD biosynthesis, aspartate => quinolinate => NAD (M00115)
